Sphingolipid metabolism - Psychroflexus torquis
KEGG pathway ptq00600
Organism: Psychroflexus torquis (Prokaryotes > Bacteria > Bacteroidota > Psychroflexus)
Projected from a reference pathway through KEGG orthologs, so not all of it need apply to this organism.
Class: Metabolism > Lipid metabolism

[Reactions]
- Glucosylceramide => N-Acylsphingosine. Glucosylceramide + H2O <=> D-Glucose + N-Acylsphingosine (R01498, EC 3.2.1.45). Catalysed by glucosylceramidase: P700755_003223.
- D-Glucosylsphingosine => Sphingosine. D-Glucosylsphingosine + H2O <=> D-Glucose + Sphingosine (R13178, EC 3.2.1.45). Catalysed by glucosylceramidase: P700755_003223.
